L-histidine degradation into L-glutamate in Klebsiella pneumoniae subsp. ozaenae

Class: Amino-acid degradation. Proteins placed by automatic annotation (unreviewed entries).

Sub-pathway: N-formimidoyl-L-glutamate from L-histidine
Step 1 of 3: histidine ammonia-lyase (EC 4.3.1.3). Genes: hutH (NCTC5050_05625, A0A378BRD4)
  L-histidine = trans-urocanate + NH4(+) [RHEA:21232]
Step 2 of 3: urocanate hydratase (EC 4.2.1.49). Genes: hutU_2 (NCTC5050_05627, A0A378BTU5)
  4-imidazolone-5-propanoate = trans-urocanate + H2O [RHEA:13101]
